1,6-anhydro-N-acetylmuramate degradation in Microvirga guangxiensis

Class: Amino-sugar metabolism. Proteins placed by automatic annotation (unreviewed entries).

Member: anhydro-N-acetylmuramic acid kinase (EC 2.7.1.170). Genes: anmK (SAMN02927923_01095, A0A1G5EST5)
  1,6-anhydro-N-acetyl-beta-muramate + ATP + H2O = N-acetyl-D-muramate 6-phosphate + ADP + H(+) [RHEA:24952]
